# B7ZYA7
Organism: Zea mays

Ligands in cell-cell communication lists:
1. A0A1D6M7B9: listed by PlantPhoneDB; from orthologs
2. A0A3L6EQU6: listed by PlantPhoneDB; from orthologs
3. B6TDV9: listed by PlantPhoneDB; from orthologs
4. LOC100501670: listed by PlantPhoneDB; from orthologs